Organism: Chlamydomonas reinhardtii. Proteins placed by automatic annotation (unreviewed entries).

Member: tetrahydrofolate synthase (EC 6.3.2.17). Genes: CHLRE_05g239100v5 (A0A2K3DT30)
  (6S)-5,6,7,8-tetrahydrofolyl-(gamma-L-Glu)(n) + L-glutamate + ATP = (6S)-5,6,7,8-tetrahydrofolyl-(gamma-L-Glu)(n+1) + ADP + phosphate + H(+) [RHEA:10580]
Other members. Genes: CHLRE_05g239067v5 (A0A2K3DT28)

Pathway: tetrahydrofolylpolyglutamate biosynthesis (cofactor biosynthesis) in Chlamydomonas reinhardtii.
